Organism: Marvinbryantia formatexigens DSM 14469. Proteins placed by automatic annotation (unreviewed entries).

Sub-pathway: AMP from IMP
Step 1 of 2: adenylosuccinate synthase (EC 6.3.4.4). Genes: purA (BRYFOR_06044, C6LBP9)
  IMP + L-aspartate + GTP = N(6)-(1,2-dicarboxyethyl)-AMP + GDP + phosphate + 2 H(+) [RHEA:15753]
Step 2 of 2: adenylosuccinate lyase (EC 4.3.2.2). Genes: purB (BRYFOR_06019, C6LBM4)
  N(6)-(1,2-dicarboxyethyl)-AMP = fumarate + AMP [RHEA:16853]
  (2S)-2-[5-amino-1-(5-phospho-beta-D-ribosyl)imidazole-4-carboxamido]succinate = 5-amino-1-(5-phospho-beta-D-ribosyl)imidazole-4-carboxamide + fumarate [RHEA:23920]

Pathway: AMP biosynthesis via de novo pathway (purine metabolism) in Marvinbryantia formatexigens DSM 14469.
